Histidine metabolism - Corynebacterium durum
KEGG pathway cdur00340
Organism: Corynebacterium durum (Prokaryotes > Bacteria > Actinomycetota > Corynebacterium)
Genes are placed on KEGG's reference pathway by orthology. The organism may not use every step.
Class: Metabolism > Amino acid metabolism

Histidine biosynthesis, PRPP => histidine (module M00026, complete in this genome)
Step 1: 5-Phospho-alpha-D-ribose 1-diphosphate <=> 1-(5-Phospho-D-ribosyl)-ATP. 1-(5-Phospho-D-ribosyl)-ATP + Diphosphate <=> ATP + 5-Phospho-alpha-D-ribose 1-diphosphate (R01071, EC 2.4.2.17). Catalysed by ATP phosphoribosyltransferase: hisG (CDUR_06625).
Step 2: 1-(5-Phospho-D-ribosyl)-ATP => Phosphoribosyl-AMP. 1-(5-Phospho-D-ribosyl)-ATP + H2O <=> Phosphoribosyl-AMP + Diphosphate (R04035, EC 3.6.1.31). Catalysed by phosphoribosyl-ATP pyrophosphohydrolase: hisE (CDUR_06620).
Step 3: Phosphoribosyl-AMP => 5-(5-Phospho-D-ribosylaminoformimino)-1-(5-phosphoribosyl)-imidazole-4-carboxamide. Phosphoribosyl-AMP + H2O <=> 5-(5-Phospho-D-ribosylaminoformimino)-1-(5-phosphoribosyl)-imidazole-4-carboxamide (R04037, EC 3.5.4.19). Catalysed by phosphoribosyl-AMP cyclohydrolase: CDUR_08645.
Step 4: 5-(5-Phospho-D-ribosylaminoformimino)-1-(5-phosphoribosyl)-imidazole-4-carboxamide <=> N-(5'-Phospho-D-1'-ribulosylformimino)-5-amino-1-(5''-phospho-D-ribosyl)-4-imidazolecarboxamide (R04640, EC 5.3.1.16). Catalysed by phosphoribosyl isomerase A: hisA (CDUR_08660).
Step 5: N-(5'-Phospho-D-1'-ribulosylformimino)-5-amino-1-(5''-phospho-D-ribosyl)-4-imidazolecarboxamide => D-erythro-1-(Imidazol-4-yl)glycerol 3-phosphate. N-(5'-Phospho-D-1'-ribulosylformimino)-5-amino-1-(5''-phospho-D-ribosyl)-4-imidazolecarboxamide + L-Glutamine <=> D-erythro-1-(Imidazol-4-yl)glycerol 3-phosphate + 1-(5'-Phosphoribosyl)-5-amino-4-imidazolecarboxamide + L-Glutamate (R04558, EC 4.3.2.10). Catalysed by imidazole glycerol-phosphate synthase subunit HisF: hisF (CDUR_08650); imidazole glycerol-phosphate synthase subunit HisH: hisH (CDUR_08665).
Step 6: D-erythro-1-(Imidazol-4-yl)glycerol 3-phosphate => 3-(Imidazol-4-yl)-2-oxopropyl phosphate. D-erythro-1-(Imidazol-4-yl)glycerol 3-phosphate <=> 3-(Imidazol-4-yl)-2-oxopropyl phosphate + H2O (R03457, EC 4.2.1.19). Catalysed by imidazoleglycerol-phosphate dehydratase: hisB (CDUR_08740).
Step 7: 3-(Imidazol-4-yl)-2-oxopropyl phosphate <=> L-Histidinol phosphate. L-Histidinol phosphate + 2-Oxoglutarate <=> 3-(Imidazol-4-yl)-2-oxopropyl phosphate + L-Glutamate (R03243, EC 2.6.1.9). Catalysed by histidinol-phosphate aminotransferase: pat (CDUR_00640), hisC (CDUR_08745), cobD (CDUR_09530).
Step 8: L-Histidinol phosphate => L-Histidinol. L-Histidinol phosphate + H2O <=> L-Histidinol + Orthophosphate (R03013, EC 3.1.3.15). Catalysed by histidinol-phosphatase: hisN (CDUR_03295).
Step 9: L-Histidinol => L-Histidinal. L-Histidinol + NAD+ <=> L-Histidinal + NADH + H+ (R03012, EC 1.1.1.23). Catalysed by histidinol dehydrogenase: hisD (CDUR_08750).
Step 10: L-Histidinal => L-Histidine. L-Histidinal + H2O + NAD+ <=> L-Histidine + NADH + H+ (R01163, EC 1.1.1.23). Catalysed by histidinol dehydrogenase: hisD.

Histidine degradation, histidine => N-formiminoglutamate => glutamate (module M00045, complete in this genome)
Step 1: L-Histidine => Urocanate. L-Histidine <=> Urocanate + Ammonia (R01168, EC 4.3.1.3). Catalysed by histidine ammonia-lyase: hutH (CDUR_10425).
Step 2: Urocanate => 4-Imidazolone-5-propanoate. 4-Imidazolone-5-propanoate <=> Urocanate + H2O (R02914, EC 4.2.1.49). Catalysed by urocanate hydratase: hutU (CDUR_10420).
Step 3: 4-Imidazolone-5-propanoate => N-Formimino-L-glutamate. 4-Imidazolone-5-propanoate + H2O <=> N-Formimino-L-glutamate (R02288, EC 3.5.2.7). Catalysed by imidazolonepropionase: hutI (CDUR_10415).
Step 4: N-Formimino-L-glutamate => N-Formyl-L-glutamate. Reaction R02286. No gene is listed for this step.
Step 5: N-Formyl-L-glutamate => L-Glutamate. Reaction R00525. No gene is listed for this step.
* Alternative to steps 4-5: N-Formimino-L-glutamate => L-Glutamate. N-Formimino-L-glutamate + H2O <=> L-Glutamate + Formamide (R02285, EC 3.5.3.8). Catalysed by formiminoglutamase: hutG (CDUR_10435).

Compounds on the reference map, across all species
L-Glutamate; 2-Oxoglutarate; L-Aspartate; L-Cysteine; 5-Phospho-alpha-D-ribose 1-diphosphate; L-Histidine; Carnosine; Histamine; N-Formimino-L-glutamate; gamma-L-Glutamyl-L-cysteine; Urocanate; L-Histidinol; N-Formyl-L-aspartate; N-Formyl-L-glutamate; L-Histidinol phosphate; N(pi)-Methyl-L-histidine; beta-Alanyl-N(pi)-methyl-L-histidine; 3-(Imidazol-4-yl)-2-oxopropyl phosphate; L-Histidinal; 1-(5-Phospho-D-ribosyl)-ATP; Phosphoribosyl-AMP; Imidazole-4-acetate; Imidazol-5-yl-pyruvate; N-Formimino-L-aspartate; 4-Imidazolone-5-propanoate; 1-(5-Phosphoribosyl)imidazole-4-acetate; D-erythro-1-(Imidazol-4-yl)glycerol 3-phosphate; 1-(5'-Phosphoribosyl)-5-amino-4-imidazolecarboxamide; 5-(5-Phospho-D-ribosylaminoformimino)-1-(5-phosphoribosyl)-imidazole-4-carboxamide; N-(5'-Phospho-D-1'-ribulosylformimino)-5-amino-1-(5''-phospho-D-ribosyl)-4-imidazolecarboxamide; N-Methylhistamine; Imidazole-4-acetaldehyde; (1-Ribosylimidazole)-4-acetate; 4-Imidazolone-5-acetate; 4-(beta-Acetylaminoethyl)imidazole; Hydantoin-5-propionate; Imidazole lactate; Ergothioneine; Thiourocanic acid; 4-Oxoglutaramate; Hercynine; Methylimidazole acetaldehyde; Methylimidazoleacetic acid; N-Carbamyl-L-glutamate; Isoglutamine; Formylisoglutamine; Dihydrourocanate; S-(Hercyn-2-yl)-L-cysteine S-oxide; gamma-L-Glutamyl-S-(hercyn-2-yl)-L-cysteine S-oxide

Modules complete in this genome
* Histidine biosynthesis, PRPP => histidine (M00026)
* Histidine degradation, histidine => N-formiminoglutamate => glutamate (M00045)

Related pathways
* Pentose phosphate pathway; Purine metabolism; Alanine, aspartate and glutamate metabolism
